Organism: Streptomyces lavendulae subsp. lavendulae. Proteins placed by automatic annotation (unreviewed entries).

Other members. Genes: crtB1 (SLAV_07405, A0A2K8P9G5)

Pathway: phytoene biosynthesis (carotenoid biosynthesis) in Streptomyces lavendulae subsp. lavendulae.
